# Galactose metabolism - Kueselia aquadivae
KEGG pathway kad00052
Organism: Kueselia aquadivae (Prokaryotes > Bacteria > Planctomycetota > Kueselia)
The steps and any description are KEGG's general ones. This genome's genes are matched to them by orthology.
Only part of this genome's gene assignments is listed here.
Class: Metabolism > Carbohydrate metabolism

Reactions:
  UDP-alpha-D-galactose <=> UDP-glucose. UDP-glucose <=> UDP-alpha-D-galactose (R00291, EC 5.1.3.2). Catalysed by UDP-glucose 4-epimerase: galE (EP7_004921).
